Glyoxylate cycle in Salinihabitans flavidus

Class: Carbohydrate metabolism. Proteins placed by automatic annotation (unreviewed entries).

Sub-pathway: (S)-malate from isocitrate
Step 2 of 2: malate synthase (EC 2.3.3.9). Genes: glcB (SAMN04490248_10566, A0A1H8PMH3)
  glyoxylate + acetyl-CoA + H2O = (S)-malate + CoA + H(+) [RHEA:18181]
